# Nitrotoluene degradation - Pseudomonas wenzhouensis
KEGG pathway pwz00633
Organism: Pseudomonas wenzhouensis (Prokaryotes > Bacteria > other Gammaproteobacteria > Pseudomonas)
The steps and any description are KEGG's general ones. This genome's genes are matched to them by orthology.
Class: Metabolism > Xenobiotics biodegradation and metabolism

[Reactions]
Trinitrotoluene => 4-Hydroxylamino-2,6-dinitrotoluene. Trinitrotoluene + 2 NADPH + 2 H+ <=> 4-Hydroxylamino-2,6-dinitrotoluene + 2 NADP+ + H2O (R08014, EC 1.-.-.-). Catalysed by nitroreductase / dihydropteridine reductase: nfsB (J7655_10155).
Trinitrotoluene => 4-Hydroxylamino-2,6-dinitrotoluene. Trinitrotoluene + 2 NADH + 2 H+ <=> 4-Hydroxylamino-2,6-dinitrotoluene + 2 NAD+ + H2O (R08017, EC 1.-.-.-). Catalysed by nitroreductase / dihydropteridine reductase: nfsB.
Trinitrotoluene => 2-Hydroxylamino-4,6-dinitrotoluene. Trinitrotoluene + 2 NADH + 2 H+ <=> 2-Hydroxylamino-4,6-dinitrotoluene + 2 NAD+ + H2O (R08042, EC 1.-.-.-). Catalysed by nitroreductase / dihydropteridine reductase: nfsB.
